Chromatin organisation > post-translational histone modification > histone deacetylation > HD1 histone deacetylase family > class-I histone deacetylase activities
Glycine max, MapMan bin assignment (PLAZA 5.0)

Identifier: 12.3.2.1.1
Parent bin: Chromatin organisation > post-translational histone modification > histone deacetylation > HD1 histone deacetylase family
Child terms with annotated genes: Chromatin organisation > post-translational histone modification > histone deacetylation > HD1 histone deacetylase family > class-I histone deacetylase activities > HDA9-PWR deacetylation complex (11); Chromatin organisation > post-translational histone modification > histone deacetylation > HD1 histone deacetylase family > class-I histone deacetylase activities > SNL-HDA19 histone deacetylase complex (25); Chromatin organisation > post-translational histone modification > histone deacetylation > HD1 histone deacetylase family > class-I histone deacetylase activities > histone deacetylase (HDA8) (11)

Chromatin organisation > post-translational histone modification > histone deacetylation > HD1 histone deacetylase family > class-I histone deacetylase activities > HDA9-PWR deacetylation complex (11):
- Glyma.17G165702
- HDA12 (histone deacetylase)
- HDA13 (histone deacetylase)
- LOC100779840 (WD40 repeat-containing protein HOS15)
- LOC100783690 (WD40 repeat-containing protein HOS15)
- LOC100792917 (WD40 repeat-containing protein HOS15)
- LOC100794963 (WD40 repeat-containing protein HOS15)
- LOC100806246 (uncharacterized LOC100806246)
- LOC100810406 (WD40 repeat-containing protein HOS15)
- LOC100810588 (uncharacterized LOC100810588)
- LOC106795485 (nuclear receptor corepressor 1)

Chromatin organisation > post-translational histone modification > histone deacetylation > HD1 histone deacetylase family > class-I histone deacetylase activities > SNL-HDA19 histone deacetylase complex (25):
LOC100798761, LOC100819424, LOC100806535, LOC100813398, HDA2, LOC100795503, Glyma.07G081500, LOC100775559, LOC100526922, LOC100811928, HDA9, LOC106799801, LOC100781798, HDA16, LOC100812405, LOC100807181, LOC100784573, HDA7, Glyma.01G038300, HDA11, HDA3, HDA1, LOC100784572, LOC100787225, LOC100809195

Chromatin organisation > post-translational histone modification > histone deacetylation > HD1 histone deacetylase family > class-I histone deacetylase activities > histone deacetylase (HDA8) (11):
- HDA14 (histone deacetylase)
- HDA11 (histone deacetylase)
- HDA13 (histone deacetylase)
- HDA12 (histone deacetylase)
- HDA3 (histone deacetylase)
- HDA7 (histone deacetylase)
- HDA16 (histone deacetylase)
- Glyma.06G178800
- HDA2 (histone deacetylase)
- HDA1 (histone deacetylase)
- HDA9 (histone deacetylase)
